EMBL GEMs Ilumatobacter coccineus YM16 304: Glycine, serine and threonine metabolism
Organism: Ilumatobacter coccineus YM16 304
3 reactions and 4 genes.
The model file names no subsystems; reactions are grouped by the subsystem or pathway that their identifiers have in BiGG, VMH, KEGG or MetaCyc, so a group may be only a fragment of its pathway.

reaction | equation | compartment | EC | gene rule | PMID
Betaine-aldehyde dehydrogenase | Betaine aldehyde + H2O + NAD+ -> Glycine betaine + 2 H+ + NADH | cytosol | 1.2.1.8 | WP_015440041.1 or WP_015443595.1 | -
Glycine-cleavage complex | Glycine + H+ + Lipoylprotein -> CO2 + S Aminomethyldihydrolipoylprotein | cytosol | 1.4.4.2 | WP_015442137.1 | -
SER AL | L-Serine -> H+ + Pyruvate + Ammonia | cytosol | 4.3.1.19 | WP_015442971.1 | -